EMBL GEMs Halomonas boliviensis LC1: Folate Metabolism
Organism: Halomonas boliviensis LC1
11 reactions and 12 genes.
The model file names no subsystems; reactions are grouped by the subsystem or pathway that their identifiers have in BiGG, VMH, KEGG or MetaCyc, so a group may be only a fragment of its pathway.

1. Folate reductase, EC 1.5.1.3
   NADPH + Folate => 7,8-Dihydrofolate + NADP+  (cytosol)
   Genes: WP_007114534.1

2. Glycolaldehyde dehydrogenase, EC 1.2.1.21
   Glycolaldehyde + H2O + NAD+ => Glycolate + 2 H+ + NADH  (cytosol)
   Genes: WP_007112803.1

3. 2-amino-4-hydroxy-6-hydroxymethyldihydropteridine diphosphokinase
   ATP + 2 Amino 4 hydroxy 6 hydroxymethyl 7 8 dihydropteridine => AMP + H+ + 2 Amino 4 hydroxy 6 hydroxymethyl 7 8 dihydropteridine diphosphate  (cytosol)
   Genes: WP_007111816.1 or WP_007112400.1

4. Dihydropteroate synthase, EC 2.5.1.15
   4-Aminobenzoate + 2 Amino 4 hydroxy 6 hydroxymethyl 7 8 dihydropteridine diphosphate => Dihydropteroate + Diphosphate  (cytosol)
   Genes: WP_040479466.1

5. Methylenetetrahydrofolate dehydrogenase (NADP), EC 1.5.1.5
   5,10-Methylenetetrahydrofolate + NADP+ <=> 5,10-Methenyltetrahydrofolate + NADPH  (cytosol)
   Genes: WP_007114197.1

6. Methenyltetrahydrofolate cyclohydrolase, EC 3.5.4.9
   H2O + 5,10-Methenyltetrahydrofolate <=> 10-Formyltetrahydrofolate + H+  (cytosol)
   Genes: WP_007114197.1

7. Formyltetrahydrofolate deformylase, EC 3.5.1.10
   10-Formyltetrahydrofolate + H2O => Formate + H+ + 5,6,7,8-Tetrahydrofolate  (cytosol)
   Genes: WP_007114405.1

8. Tetrahydrofolate aminomethyltransferase, EC 2.1.2.10
   H2O + 5,10-Methenyltetrahydrofolate => 5-Formyltetrahydrofolate + H+  (cytosol)
   Genes: WP_007111022.1

9. Aminomethyltransferase, EC 2.1.2.10
   5-Formyltetrahydrofolate + H+ => H2O + 5,10-Methenyltetrahydrofolate  (cytosol)
   Genes: WP_007112162.1

10. Methylenetetrahydrofolate dehydrogenase  NAD, EC 1.5.1.15
   5,10-Methylenetetrahydrofolate + NAD+ => 5,10-Methenyltetrahydrofolate + NADH  (cytosol)
   Genes: WP_007114078.1

11. 5 10 methylenetetrahydrofolatereductase  NADPH, EC 1.5.1.20
   2 H+ + 5,10-Methylenetetrahydrofolate + NADPH => 5-Methyltetrahydrofolate + NADP+  (cytosol)
   Genes: WP_007112128.1 or WP_083825750.1

Genes: WP_040479466.1, WP_007114534.1, WP_007112162.1, WP_007114405.1, WP_007112803.1, WP_007111816.1, WP_007112400.1, WP_007114197.1, WP_007114078.1, WP_007112128.1, WP_083825750.1, WP_007111022.1